One subsystem of SRR22360831_bin.6 (ParkinsonLab/Chicken_microbiome), a genome-scale metabolic model of Candidatus Gallimonas intestinigallinarum: 4 reactions and 1 gene.

- 2,3-Dihydroxy-isovalerate → H2O + 3-Methyl-2-oxobutanoate in the cytosol. 2,3-Dihydroxy-3-methylbutanoate hydro-lyase (EC 4.2.1.9), encoded by k141_29537_1788_136.
- 2,3-Dihydroxy-3-methylvalerate → H2O + 3MOP in the cytosol. (R)-2,3-Dihydroxy-3-methylpentanoate hydro-lyase (EC 4.2.1.9), encoded by k141_29537_1788_136.
- 2,3-Dihydroxy-3-methylvalerate → H2O + (R)-2-Oxo-3-methylpentanoate in the cytosol. dihydroxy-acid dehydratase (2,3-dihydroxy-3-methylpentanoate) (EC 4.2.1.9), encoded by k141_29537_1788_136.
- (2R)-2,3-dihydroxy-3-methylbutanoate → H2O + 3-Methyl-2-oxobutanoate in the cytosol. (R)-2,3-Dihydroxy-3-methylbutanoate hydro-lyase (EC 4.2.1.9), encoded by k141_29537_1788_136.

Subsystem: L-valine biosynthesis